A KEGG organism pathway
Organism: Mesomycoplasma hyopneumoniae 232 (Prokaryotes > Bacteria > Mycoplasmatota > Mesomycoplasma)
Genes are placed on KEGG's reference pathway by orthology. The organism may not use every step.

Reaction sequence 1 (genes listed for only part of it)
Step 1: UMP <=> UDP. ATP + UMP <=> ADP + UDP (R00158, EC 2.7.4.22). Catalysed by uridylate kinase: pyrH (mhp552).
Step 2: UDP <=> UTP. Reaction R00156. No gene is listed for this step.
Step 3: UTP => CTP. ATP + UTP + Ammonia <=> ADP + Orthophosphate + CTP (R00571, EC 6.3.4.2). Catalysed by CTP synthase: pyrG (mhp100). Alternatively: ATP + UTP + L-Glutamine + H2O <=> ADP + Orthophosphate + CTP + L-Glutamate (R00573, EC 6.3.4.2). Catalysed by CTP synthase: pyrG.
Step 4: CTP <=> CDP. Reaction R00570. No gene is listed for this step.

Further reactions
- UDP => dUDP. dUDP + Thioredoxin disulfide + H2O <=> Thioredoxin + UDP (R02018, EC 1.17.4.1). Catalysed by ribonucleoside-diphosphate reductase alpha chain: nrdE (mhp158); ribonucleoside-diphosphate reductase beta chain: nrdF (mhp156).
- dTMP => dTDP. ATP + dTMP <=> ADP + dTDP (R02094, EC 2.7.4.9). Catalysed by dTMP kinase: tmk (mhp120).
- Uracil => UMP. UMP + Diphosphate <=> Uracil + 5-Phospho-alpha-D-ribose 1-diphosphate (R00966, EC 2.4.2.9). Catalysed by uracil phosphoribosyltransferase: upp (mhp543).
- Uridine <=> Uracil. Uridine + Orthophosphate <=> Uracil + alpha-D-Ribose 1-phosphate (R01876, EC 2.4.2.2). Catalysed by pyrimidine-nucleoside phosphorylase: deoA (mhp298).
- dUMP => dUDP. ATP + dUMP <=> ADP + dUDP (R02098, EC 2.7.4.9). Catalysed by dTMP kinase: tmk.
- Deoxyuridine => dUMP. ATP + Deoxyuridine <=> ADP + dUMP (R02099, EC 2.7.1.21). Catalysed by thymidine kinase: tdk (mhp627).
- Deoxyuridine <=> Uracil. Deoxyuridine + Orthophosphate <=> Uracil + 2-Deoxy-D-ribose 1-phosphate (R02484, EC 2.4.2.2). Catalysed by pyrimidine-nucleoside phosphorylase: deoA.
- Thymidine => dTMP. ATP + Thymidine <=> ADP + dTMP (R01567, EC 2.7.1.21). Catalysed by thymidine kinase: tdk.
- Thymidine <=> Thymine + 2-Deoxy-D-ribose 1-phosphate. Thymidine + Orthophosphate <=> Thymine + 2-Deoxy-D-ribose 1-phosphate (R01570, EC 2.4.2.2). Catalysed by pyrimidine-nucleoside phosphorylase: deoA.
- Cytosine <=> Cytidine. Cytidine + Orthophosphate <=> Cytosine + alpha-D-Ribose 1-phosphate (R02296, EC 2.4.2.2). Catalysed by pyrimidine-nucleoside phosphorylase: deoA.
- CMP <=> CDP. ATP + CMP <=> ADP + CDP (R00512, EC 2.7.4.25). Catalysed by CMP/dCMP kinase: cmk (mhp074).
- CDP => dCDP. dCDP + Thioredoxin disulfide + H2O <=> Thioredoxin + CDP (R02024, EC 1.17.4.1). Catalysed by ribonucleoside-diphosphate reductase alpha chain: nrdE; ribonucleoside-diphosphate reductase beta chain: nrdF.
- dCMP <=> dCDP. ATP + dCMP <=> ADP + dCDP (R01665, EC 2.7.4.25). Catalysed by CMP/dCMP kinase: cmk.
- Deoxycytidine => Deoxyuridine. Deoxycytidine + H2O <=> Deoxyuridine + Ammonia (R02485, EC 3.5.4.5). Catalysed by cytidine deaminase: cdd (mhp225).
- Cytidine => Uridine. Cytidine + H2O <=> Uridine + Ammonia (R01878, EC 3.5.4.5). Catalysed by cytidine deaminase: cdd.
- 2',3'-Cyclic UMP => 3'-UMP. 2',3'-Cyclic UMP + H2O <=> 3'-UMP (R03538, EC 3.1.4.16). Catalysed by 2',3'-cyclic-nucleotide 2'-phosphodiesterase: mhp449.
- 2',3'-Cyclic CMP => 3'-CMP. 2',3'-Cyclic CMP + H2O <=> 3'-CMP (R03929, EC 3.1.4.16). Catalysed by 2',3'-cyclic-nucleotide 2'-phosphodiesterase: mhp449.

This pathway is Pyrimidine metabolism - Mesomycoplasma hyopneumoniae 232.
KEGG pathway mhy00240
Class: Metabolism > Nucleotide metabolism
